Isopentenyl diphosphate biosynthesis via DXP pathway in Agromyces badenianii

Class: Isoprenoid biosynthesis. Proteins placed by automatic annotation (unreviewed entries).

Sub-pathway: isopentenyl diphosphate from 1-deoxy-D-xylulose 5-phosphate
Step 1 of 6: 1-deoxy-D-xylulose-5-phosphate reductoisomerase (EC 1.1.1.267). Genes: dxr (DCE93_04995, A0A2S0WUS1)
  2-C-methyl-D-erythritol 4-phosphate + NADP(+) = 1-deoxy-D-xylulose 5-phosphate + NADPH + H(+) [RHEA:13717]
Step 3 of 6: 4-(cytidine 5'-diphospho)-2-C-methyl-D-erythritol kinase (EC 2.7.1.148). Genes: ispE (DCE93_03605, A0A2S0WU45)
  4-CDP-2-C-methyl-D-erythritol + ATP = 4-CDP-2-C-methyl-D-erythritol 2-phosphate + ADP + H(+) [RHEA:18437]
Step 4 of 6: 2-C-methyl-D-erythritol 2,4-cyclodiphosphate synthase (EC 4.6.1.12); 2-C-methyl-D-erythritol 4-phosphate cytidylyltransferase (EC 2.7.7.60). Genes: ispDF (DCE93_10800, A0A2S0WXJ7)
  4-CDP-2-C-methyl-D-erythritol 2-phosphate = 2-C-methyl-D-erythritol 2,4-cyclic diphosphate + CMP [RHEA:23864]
  2-C-methyl-D-erythritol 4-phosphate + CTP + H(+) = 4-CDP-2-C-methyl-D-erythritol + diphosphate [RHEA:13429]
Step 5 of 6: (E)-4-hydroxy-3-methylbut-2-enyl-diphosphate synthase (flavodoxin) (EC 1.17.7.3). Genes: ispG (DCE93_05105, A0A2S0WUV5)
  (2E)-4-hydroxy-3-methylbut-2-enyl diphosphate + oxidized [flavodoxin] + H2O + 2 H(+) = 2-C-methyl-D-erythritol 2,4-cyclic diphosphate + reduced [flavodoxin] [RHEA:43604]
Step 6 of 6: 4-hydroxy-3-methylbut-2-enyl diphosphate reductase (EC 1.17.7.4). Genes: ispH (DCE93_03885, A0A2S0WU93)
  dimethylallyl diphosphate + 2 oxidized [2Fe-2S]-[ferredoxin] + H2O = (2E)-4-hydroxy-3-methylbut-2-enyl diphosphate + 2 reduced [2Fe-2S]-[ferredoxin] + 2 H(+) [RHEA:24825]
  isopentenyl diphosphate + 2 oxidized [2Fe-2S]-[ferredoxin] + H2O = (2E)-4-hydroxy-3-methylbut-2-enyl diphosphate + 2 reduced [2Fe-2S]-[ferredoxin] + 2 H(+) [RHEA:24488]
